Aliivibrio_finisterrensis_MAG_01__testmultiplegenomes_RAST_fbamodel_SEED_model (TheMEMOLab/SalmonMicrobialGenomeAtlas_SMGA): Glycolysis / Gluconeogenesis
Organism: Aliivibrio finisterrensis
18 reactions and 16 genes.
The model file names no subsystems; reactions are grouped by the subsystem or pathway that their identifiers have in BiGG, VMH, KEGG or MetaCyc, so a group may be only a fragment of its pathway.

1. ATP oxaloacetate carboxy lyase transphosphorylatingphosphoenolpyruvate forming (rxn00247_c0), EC 4.1.1.49
   ATP + Oxaloacetate -> ADP + CO2 + Phosphoenolpyruvate  (cytosol_0)
   Genes: Aliivibrio_finisterrensis_MAG_01__testmultiplegenomes.RAST.CDS.686

2. ATP pyruvate 2 O phosphotransferase (rxn00148_c0), EC 2.7.1.40
   ADP + Phosphoenolpyruvate + H+ -> ATP + Pyruvate  (cytosol_0)
   Genes: Aliivibrio_finisterrensis_MAG_01__testmultiplegenomes.RAST.CDS.1363

3. pyruvate thiamin diphosphate acetaldehydetransferase decarboxylating (rxn00011_c0), EC 1.2.4.1, 2.2.1.6, 4.1.1.1
   Pyruvate + TPP + H+ -> CO2 + 2-Hydroxyethyl-ThPP  (cytosol_0)
   Genes: (Aliivibrio_finisterrensis_MAG_01__testmultiplegenomes.RAST.CDS.1367 and Aliivibrio_finisterrensis_MAG_01__testmultiplegenomes.RAST.CDS.1368) or Aliivibrio_finisterrensis_MAG_01__testmultiplegenomes.RAST.CDS.1220

4. 2-(alpha-Hydroxyethyl)thiamine diphosphate:lipoamide (rxn02342_c0), EC 1.2.4.1
   Lipoamide + 2-Hydroxyethyl-ThPP -> TPP + S-Acetyldihydrolipoamide  (cytosol_0)
   Genes: Aliivibrio_finisterrensis_MAG_01__testmultiplegenomes.RAST.CDS.1220

5. acetyl-CoA:enzyme N6-(dihydrolipoyl)lysine S-acetyltransferase (rxn01871_c0), EC 2.3.1.12
   CoA + S-Acetyldihydrolipoamide -> Acetyl-CoA + Dihydrolipoamide  (cytosol_0)
   Genes: Aliivibrio_finisterrensis_MAG_01__testmultiplegenomes.RAST.CDS.1219

6. 2 phospho D glycerate hydro lyase phosphoenolpyruvate forming (rxn00459_c0), EC 4.2.1.11
   2-Phospho-D-glycerate <-> H2O + Phosphoenolpyruvate  (cytosol_0)
   Genes: Aliivibrio_finisterrensis_MAG_01__testmultiplegenomes.RAST.CDS.188

7. Acetaldehyde:NAD+ oxidoreductase (rxn00506_c0), EC 1.2.1.3, 1.2.1.5
   H2O + NAD + Acetaldehyde -> NADH + Acetate + 2 H+  (cytosol_0)
   Genes: Aliivibrio_finisterrensis_MAG_01__testmultiplegenomes.RAST.CDS.264

8. Acetate:CoA ligase (AMP-forming) (rxn00175_c0), EC 6.2.1.1
   ATP + CoA + Acetate -> PPi + AMP + Acetyl-CoA + H+  (cytosol_0)
   Genes: Aliivibrio_finisterrensis_MAG_01__testmultiplegenomes.RAST.CDS.757

9. D glyceraldehyde 3 phosphate aldose ketose isomerase (rxn00747_c0), EC 5.3.1.1
   Glyceraldehyde3-phosphate <-> Glycerone-phosphate  (cytosol_0)
   Genes: Aliivibrio_finisterrensis_MAG_01__testmultiplegenomes.RAST.CDS.67

10. ATP:3-phospho-D-glycerate 1-phosphotransferase (rxn01100_c0), EC 2.7.2.3
   ATP + 3-Phosphoglycerate <-> ADP + 1,3-Bisphospho-D-glycerate  (cytosol_0)
   Genes: Aliivibrio_finisterrensis_MAG_01__testmultiplegenomes.RAST.CDS.1041

11. Acetaldehyde:NADP+ oxidoreductase (rxn00507_c0), EC 1.2.1.3, 1.2.1.4, 1.2.1.5
   H2O + NADP + Acetaldehyde -> NADPH + Acetate + 2 H+  (cytosol_0)
   Genes: Aliivibrio_finisterrensis_MAG_01__testmultiplegenomes.RAST.CDS.1027

12. 2-Phospho-D-glycerate 2,3-phosphomutase (rxn01106_c0), EC 5.4.2.1, 5.4.2.11, 5.4.2.12
   3-Phosphoglycerate -> 2-Phospho-D-glycerate  (cytosol_0)
   Genes: unknown gene

13. D-Glyceraldehyde-3-phosphate:NAD+ oxidoreductase(phosphorylating) (rxn00781_c0), EC 1.2.1.12, 1.2.1.59
   Phosphate + NAD + Glyceraldehyde3-phosphate -> 1,3-Bisphospho-D-glycerate + H+ + NADH  (cytosol_0)
   Genes: unknown gene

14. Salicin 6-phosphate glucohydrolase (rxn03482_c0), EC 3.2.1.86
   H2O + Salicin-6P -> beta-D-Glucose 6-phosphate + Saligenin  (cytosol_0)
   Genes: Aliivibrio_finisterrensis_MAG_01__testmultiplegenomes.RAST.CDS.629

15. beta-D-Glucose 6-phosphate ketol-isomerase (rxn02380_c0), EC 5.3.1.9
   beta-D-Glucose 6-phosphate <-> D-fructose-6-phosphate  (cytosol_0)
   Genes: Aliivibrio_finisterrensis_MAG_01__testmultiplegenomes.RAST.CDS.1377

16. Arbutin 6-phosphate glucohydrolase (rxn03481_c0), EC 3.2.1.86
   H2O + Arbutin-6P -> Quinol + beta-D-Glucose 6-phosphate  (cytosol_0)
   Genes: Aliivibrio_finisterrensis_MAG_01__testmultiplegenomes.RAST.CDS.629

17. alpha-D-Glucose 1-phosphate 1,6-phosphomutase (rxn00704_c0), EC 5.4.2.2, 5.4.2.5
   Glucose-1-phosphate <-> D-glucose-6-phosphate  (cytosol_0)
   Genes: Aliivibrio_finisterrensis_MAG_01__testmultiplegenomes.RAST.CDS.129

18. D glucose 1 epimerase (rxn01171_c0), EC 5.1.3.3
   D-Glucose <-> beta-D-Glucose  (cytosol_0)
   Genes: Aliivibrio_finisterrensis_MAG_01__testmultiplegenomes.RAST.CDS.1182